Lipid IV(A) biosynthesis in Rubripirellula obstinata

Class: Glycolipid biosynthesis. Proteins placed by automatic annotation (unreviewed entries).

Sub-pathway: lipid IV(A) from (3R)-3-hydroxytetradecanoyl-[acyl-carrier-protein] and UDP-N-acetyl-alpha-D-glucosamine
Step 2 of 6: UDP-3-O-acyl-N-acetylglucosamine deacetylase (EC 3.5.1.108). Genes: lpxC (LF1_00920, A0A5B1CE29)
  a UDP-3-O-[(3R)-3-hydroxyacyl]-N-acetyl-alpha-D-glucosamine + H2O = a UDP-3-O-[(3R)-3-hydroxyacyl]-alpha-D-glucosamine + acetate [RHEA:67816]
Step 6 of 6: tetraacyldisaccharide 4'-kinase (EC 2.7.1.130). Genes: lpxK (LF1_13700, A0A5B1CE36)
  a lipid A disaccharide + ATP = a lipid IVA + ADP + H(+) [RHEA:67840]
